# Inositol phosphate metabolism - Candidatus Thiothrix sulfatifontis
KEGG pathway tsj00562
Organism: Candidatus Thiothrix sulfatifontis (Prokaryotes > Bacteria > other Gammaproteobacteria > Thiothrix)
The steps and any description are KEGG's general ones. This genome's genes are matched to them by orthology.
Only part of this genome's gene assignments is listed here.
Class: Metabolism > Carbohydrate metabolism

Reactions:
- 1D-myo-Inositol 3-phosphate => myo-Inositol. 1D-myo-Inositol 3-phosphate + H2O <=> myo-Inositol + Orthophosphate (R01187, EC 3.1.3.25). Catalysed by myo-inositol-1(or 4)-monophosphatase: L3K52_07440.
- Inositol 1-phosphate => myo-Inositol. Inositol 1-phosphate + H2O <=> myo-Inositol + Orthophosphate (R01185, EC 3.1.3.25). Catalysed by myo-inositol-1(or 4)-monophosphatase: L3K52_07440.
- Glycerone phosphate => D-Glyceraldehyde 3-phosphate. D-Glyceraldehyde 3-phosphate <=> Glycerone phosphate (R01015, EC 5.3.1.1). Catalysed by triosephosphate isomerase (TIM): tpiA (L3K52_08945).
- myo-Inositol 4-phosphate => myo-Inositol. myo-Inositol 4-phosphate + H2O <=> myo-Inositol + Orthophosphate (R01186, EC 3.1.3.25). Catalysed by myo-inositol-1(or 4)-monophosphatase: L3K52_07440.
